Organism: Quercus suber
Source: CorkoakCyc enzyme list, placed on PMN pathways by enzyme name (computationally predicted pathway/genome database)

Steps:
1. 5-phospho-α-D-ribose 1-diphosphate + uracil => diphosphate + UMP (EC 2.4.2.9)
   enzyme: uracil phosphoribosyltransferase, encoded by LOC112018152, LOC111990815, LOC111991930, LOC111992151, LOC112021242, LOC112007858, LOC112007901, LOC112035544, LOC111986760
2. ATP + UMP => ADP + UDP (EC 2.7.4.22, 2.7.4.14)
   enzyme: UMP kinase, encoded by LOC112002619, LOC112024934, LOC112008308, LOC112030538, LOC111984130, LOC112014029, LOC111988699
3. ATP + UDP => ADP + UTP (EC 2.7.4.6)
   no enzyme is linked to this step in the database
4. ATP + UTP + L-glutamine + H2O => 2 H+ + ADP + phosphate + CTP + L-glutamate (EC 6.3.4.2)
   enzyme: CTP synthetase, encoded by LOC111990044, LOC111990045, LOC112006369, LOC112030825, LOC112011093, LOC112034920

Genes (22): LOC112018152, LOC111990815, LOC111991930, LOC111992151, LOC112021242, LOC112007858, LOC112007901, LOC112035544, LOC111986760, LOC112002619, LOC112024934, LOC112008308, LOC112030538, LOC111984130, LOC112014029, LOC111988699, LOC111990044, LOC111990045, LOC112006369, LOC112030825, LOC112011093, LOC112034920

The pathway described above is: superpathway of pyrimidine nucleobases salvage

Identifier: PWY-7208
Pathway class: Pyrimidine Nucleotide Salvage
Sub-pathways: pyrimidine nucleobases salvage I; UTP and CTP de novo biosynthesis
Evidence in the reference record: computational

Summary (from the reference record of this pathway):
General Background The essential ribonucleoside triphosphates (UTP and CTP) can be synthesized either de novo (see superpathway of pyrimidine ribonucleotides de novo biosynthesis) or by utilizing free pyrimidine bases (uracil and cytosine) or their nucleosides (uridine and cytidine) by importing them from the environment. Both free bases and nucleosides can be imported into the cell by specialized transporters [PMID 8982282, 22616996, 22857534]. On the other hand, nucleotides (which are phosphorylated) can not be imported due to their negative charge, and thus can not be salvaged from the environment. Salvage is very important for many types of organisms and cells. Studies with the plant Arabidopsis thaliana showed that uracil salvage is necessary for early development [PMID 19563437] and that uridine salvage plays a crucial role in photoassimilate allocation and partioning [PMID 21828290]. The inability to salvage uracil caused a light-dependent dramatic pale-green to albino phenotype, dwarfism and the inability to produce viable progeny in loss-of-function mutants [PMID 19563437]. In mammals it is generally accepted that only the liver and kidney maintain de novo pyrimidine and purine synthesis, and supply other tissues and organs, including the brain, with pyrimidine nucleosides (mainly uridine) and purine nucleosides and bases for nucleotide synthesis [PMID 11782482, 15772079, 16769123]. Any of the pyrimidine bases and pyrimidine nucleosides can in theory serve as a total source of pyrimidine for ribonucleoside triphosphates biosynthesis (and subsequently for deoxyribonucleoside triphosphates synthesis). It is well documented that yeast prefer to salvage nucleobases, while animals prefer the salvage of nucleosides. About This Pathway The key enzyme in the salvage of the pyrimidine nucleobase uracil is (uracil phosphoribosyltransferase (EC 2.4.2.9) (UPRT), which transfers a phosphoribosyl group from 5-phospho-α-D-ribose 1-diphosphate (PRPP) to uracil, generating UMP in a single step. The enzyme is found in archaea, bacteria, lower eukaryotes and plants [PMID 16660311, 216696, 2189783, 8856065, 11773618, 14658380]. This pathway was shown to be the major route for uracil salvage in potato tubers [PMID 12244448]. Mammals lack the enzyme, and thereby are unable to perform the one-step salvage of uracil [PMID 15685165] and are limited to recycling pyrimidine nucleosides via uridine kinases (see pyrimidine ribonucleosides salvage I). Some archaea, bacteria and lower eukaryotes that possess the enzyme cytosine deaminase (EC 3.5.4.1) are also able to salvage exogenously supplied cytosine by converting it to uracil (see pyrimidine nucleobases salvage II). Once the nucleobases are converted to UMP, it can be phosphorylated to form the RNA building blocks UTP and CTP by the enzymes that participate in the de novo biosynthetic pathway, as described in the pathway UTP and CTP de novo biosynthesis.
